MapMan bin: DNA damage response > homologous recombination repair (HR) > Smc5-Smc6 complex > NSE5-NSE6 subcomplex
Species: Marchantia polymorpha
Database: MapMan bin assignment (MapMan store resource 538)
Identifier: 14.3.4.3
Parent bin: DNA damage response > homologous recombination repair (HR) > Smc5-Smc6 complex
Child terms with annotated genes: DNA damage response > homologous recombination repair (HR) > Smc5-Smc6 complex > NSE5-NSE6 subcomplex > component NSE5 (1); DNA damage response > homologous recombination repair (HR) > Smc5-Smc6 complex > NSE5-NSE6 subcomplex > component NSE6/SNI1 (1)

DNA damage response > homologous recombination repair (HR) > Smc5-Smc6 complex > NSE5-NSE6 subcomplex > component NSE5 (1):
- mapoly0094s0062

DNA damage response > homologous recombination repair (HR) > Smc5-Smc6 complex > NSE5-NSE6 subcomplex > component NSE6/SNI1 (1):
mapoly0071s0015
